CoA synthesis in Mus musculus
Subsystem of iMM1865 (Mouse-GEM), a genome-scale metabolic model of Mus musculus. It holds 14 reactions and 10 genes.

1. ATP:pantetheine 4'-phosphotransferase (APNPT), EC 2.7.1.33, 2.7.1.34
   ATP + Pantetheine -> ADP + H+ + Pantetheine 4-Phosphate  (cytoplasm)
   Genes: Pank3 or Pank2 or Pank1 or Pank4

2. Pyrophasphatase (dephospho-CoA) (DPCOAPP), EC 3.6.1.9
   H2O + Dephospho Coenzyme A <-> 2 H+ + AMP + Pantetheine 4-Phosphate  (cytoplasm)
   Genes: Enpp3 or Enpp1

3. Pantetheine-phosphate adenylyltransferase (PTPATi), EC 2.7.7.3
   ATP + H+ + Pantetheine 4-Phosphate -> Diphosphate + Dephospho Coenzyme A  (cytoplasm)
   Genes: Coasy

4. Dephospho-CoA kinase (DPCOAK), EC 2.7.1.24
   ATP + Dephospho Coenzyme A -> ADP + H+ + CoA  (cytoplasm)
   Genes: Coasy

5. ATP:pantothenate 4-phosphotransferase Pantothenate and CoA biosynthesis EC:2.7.1.33 (r0579), EC 2.7.1.34
   ATP + Pantetheine -> H+ + ADP + Pantetheine 4-Phosphate  (mitochondrion)
   Genes: Pank3 or Pank2 or Pank1 or Pank4

6. Panthetheine phosphate adenylyltransferase (PTPATim), EC 2.7.7.3
   H+ + ATP + Pantetheine 4-Phosphate -> Diphosphate + Dephospho Coenzyme A  (mitochondrion)
   Genes: Coasy

7. Dephospho CoA kinase  mitochondrial (DPCOAKm), EC 2.7.1.24
   ATP + Dephospho Coenzyme A -> H+ + CoA + ADP  (mitochondrion)
   Genes: Coasy

8. 3-hydroxyisobutyryl-Coenzyme A hydrolase (mitochondrial) (r0596), EC 3.1.2.4
   H2O + 3-Hydroxypropanoyl Coenzyme A -> H+ + CoA + 3-Hydroxypropionate  (mitochondrion)
   Genes: Hibch

9. Pyrophasphatase (dephospho-CoA, extracellular) (DPCOAPPe), EC 3.6.1.9
   H2O + Dephospho Coenzyme A -> 2 H+ + AMP + Pantetheine 4-Phosphate  (extracellular)

10. Phosphatase, Extracellular (PAN4PPe), EC 3.1.3.-
   H2O + Pantetheine 4-Phosphate -> Orthophosphate + Pantetheine  (extracellular)

11. Pantothenate kinase (PNTK), EC 2.7.1.33
   ATP + (R)-Pantothenate -> ADP + H+ + D-4-Phosphopantothenate  (cytoplasm)
   Genes: Pank3 or Pank2 or Pank1 or Pank4

12. 4'-Phosphopantothenate:L-cysteine ligase (PPNCL3), EC 6.3.2.5
   ATP + L-Cysteine + D-4-Phosphopantothenate -> H+ + AMP + Diphosphate + N-((R)-4-Phosphopantothenoyl)-L-Cysteine  (cytoplasm)
   Genes: Ppcs

13. Phosphopantothenoylcysteine decarboxylase (PPCDC), EC 4.1.1.36
   H+ + N-((R)-4-Phosphopantothenoyl)-L-Cysteine -> CO2 + Pantetheine 4-Phosphate  (cytoplasm)
   Genes: Ppcdc

14. Phosphopantothenate-cysteine ligase (PPNCL2), EC 6.3.2.5
   L-Cysteine + Cytidine-5'-Triphosphate + D-4-Phosphopantothenate -> H+ + Diphosphate + Cytidine 5'-Monophosphate + N-((R)-4-Phosphopantothenoyl)-L-Cysteine  (cytoplasm)
   Genes: Ppcs